Pathway: Motor proteins - Glarea lozoyensis
KEGG pathway glz04814
Organism: Glarea lozoyensis (Eukaryotes > Fungi > Ascomycetes > Leotiomycetes)
Genes are placed on KEGG's reference pathway by orthology. The organism may not use every step.
Class: Cellular Processes > Cell motility

Genes:
- GLAREA_09487: P-loop containing nucleoside triphosphate hydrolase [K10413]
- GLAREA_05703: WD40 repeat-like protein [K10415]
- GLAREA_09098: hypothetical protein [K10416]
- GLAREA_03664: DLC [K10418]
- GLAREA_03520: Cap-Gly [K04648]
- GLAREA_01817: dynactin p62 family protein [K10426]
- GLAREA_03261: Trimeric LpxA-like enzyme [K10427]
- GLAREA_04553: Trimeric LpxA-like enzyme [K10428]
- GLAREA_05263: Actin-like ATPase [K16575]
- GLAREA_01502: Subunits of heterodimeric actin filament capping protein Capz [K10364]
- GLAREA_00805: Subunits of heterodimeric actin filament capping protein Capz [K10365]
- GLAREA_05645: Hook [K16536]
- GLAREA_05608: Tubulin nucleotide-binding protein [K07374]
- GLAREA_05717: Tubulin nucleotide-binding protein [K07374]
- GLAREA_00075: Tubulin nucleotide-binding protein [K07375]
- GLAREA_00656: Tubulin nucleotide-binding protein [K10389]
- GLAREA_04176: P-loop containing nucleoside triphosphate hydrolase [K10396; EC 5.6.1.3]
- GLAREA_04479: P-loop containing nucleoside triphosphate hydrolase [K10392]
- GLAREA_04470: P-loop containing nucleoside triphosphate hydrolase [K10398]
- GLAREA_07768: P-loop containing nucleoside triphosphate hydrolase [K11498]
- GLAREA_03707: P-loop containing nucleoside triphosphate hydrolase [K10401]
- GLAREA_09774: P-loop containing nucleoside triphosphate hydrolase [K10405; EC 5.6.1.4]
- GLAREA_08407: P-loop containing nucleoside triphosphate hydrolase [K10356]
- GLAREA_07043: P-loop containing nucleoside triphosphate hydrolase [K10357]
- GLAREA_05134: P-loop containing nucleoside triphosphate hydrolase [K10352]
- GLAREA_10304: Actin-like ATPase [K10355]
- GLAREA_05897: hypothetical protein [K17945]
